# Protein homeostasis > protein quality control > Hsp90 chaperone system > Hsp90-co-chaperone (P23)

Organism: Chenopodium quinoa
Source: MapMan bin assignment (PLAZA 5.0)

Genes assigned to this bin (7):
- AUR62041187
- AUR62030685
- AUR62033114
- LOC110682669 (uncharacterized protein At3g03773-like)
- AUR62008653
- AUR62042864
- AUR62034121

Identifier: 19.1.6.2
Parent bin: Protein homeostasis > protein quality control > Hsp90 chaperone system
